Target: Slc50a1
Organism: Rattus norvegicus (translated from human by orthology)
Evidence: text mining, prediction, high-throughput screens or automatic expansion of pathway diagrams; not curated as such by hand
Identifier: A0A8I5ZYT4

Text-mined or predicted regulation:
1. Transcription factors without a cited paper, each regulates transcription of Slc50a1: A0A8I5ZMQ8, Ets1 [PAZAR, DoRothEA confidence D]; A6K7B1, Ep300, Foxa1, Jund [ENCODE-proximal]; E2f4 [ARACNe-GTEx, PAZAR, DoRothEA confidence D]; Egr1 [JASPAR, PAZAR, DoRothEA confidence C]; Tfap2c [ENCODE-proximal, PAZAR, DoRothEA confidence D]